# Cell cycle organisation > mitosis and meiosis > metaphase to anaphase transition > Anaphase-Promoting Complex/Cyclosome (APC/C)-dependent ubiquitination > regulatory protein (OSD1/UVI4)

Organism: Utricularia gibba
Source: MapMan bin assignment (PLAZA 5.0)

Genes assigned to this bin (2):
- unitig_749.g14030
- unitig_26.g8909

Identifier: 13.3.3.1.5
Parent bin: Cell cycle organisation > mitosis and meiosis > metaphase to anaphase transition > Anaphase-Promoting Complex/Cyclosome (APC/C)-dependent ubiquitination
